Organism: Aerosticca soli. Proteins placed by automatic annotation (unreviewed entries).

Member: dTDP-4-dehydrorhamnose reductase (EC 1.1.1.133). Genes: ALSL_0198 (A0A2Z6E1M1)
  dTDP-beta-L-rhamnose + NADP(+) = dTDP-4-dehydro-beta-L-rhamnose + NADPH + H(+) [RHEA:21796]

Pathway: LPS O-antigen biosynthesis (bacterial outer membrane biogenesis) in Aerosticca soli.
